Organism: Manihot esculenta
Source: MapMan bin assignment (MapMan store resource 540)

Component Tic20-I/IV (2):
LOC110625217, manes.18g021000

Component Tic214 (1):
- ycf1 (hypothetical chloroplast RF1)

Component Tic100 (1):
LOC110613317

Component Tic56 (1):
LOC110622778

MapMan bin: Protein translocation > chloroplast > inner envelope TIC translocation system > TIC-20 complex
Identifier: 23.1.3.1
Parent bin: Protein translocation > chloroplast > inner envelope TIC translocation system
Child terms with annotated genes: Protein translocation > chloroplast > inner envelope TIC translocation system > TIC-20 complex > component Tic20-I/IV (2); Protein translocation > chloroplast > inner envelope TIC translocation system > TIC-20 complex > component Tic214 (1); Protein translocation > chloroplast > inner envelope TIC translocation system > TIC-20 complex > component Tic100 (1); Protein translocation > chloroplast > inner envelope TIC translocation system > TIC-20 complex > component Tic56 (1)
